One subsystem of 172045.13 (emmamglass/ProbioticsAndWomensHealth), a genome-scale metabolic model of Elizabethkingia miricola: 3 reactions and 1 gene.
The model file names no subsystems; reactions are grouped by the subsystem or pathway that their identifiers have in BiGG, VMH, KEGG or MetaCyc, so a group may be only a fragment of its pathway.

1. (-)-Limonene,NADPH:oxygen oxidoreductase (6-hydroxylating), EC 1.14.13.48
   NADPH + O2 + H+ + Limonene => (-)-trans-Carveol + H2O + NADP  (cytosol)
   Genes: ag:AAC25032

2. Carveol Dehydrogenase, EC 1.1.1.243
   NADP + (-)-trans-Carveol <=> Carvol + NADPH + H+  (cytosol)
   Genes: ag:AAC25032

3. (-)-Limonene,NADPH:oxygen oxidoreductase (7-hydroxylating), EC 1.14.13.49
   NADPH + O2 + H+ + Limonene => Perillyl alcohol + H2O + NADP  (cytosol)
   Genes: ag:AAC25032

Subsystem: Monoterpenoid biosynthesis